A KEGG organism pathway
Organism: Pendulispora brunnea (Prokaryotes > Bacteria > Myxococcota > Pendulispora)
The steps and any description are KEGG's general ones. This genome's genes are matched to them by orthology.
Only part of this genome's gene assignments is listed here.

Reaction sequence 1 (genes listed for only part of it)
Step 1: L-Glutamate => L-Glutamyl-tRNA(Glu). tRNA(Glu) + L-Glutamate + ATP <=> L-Glutamyl-tRNA(Glu) + Diphosphate + AMP (R05578, EC 6.1.1.17). Catalysed by glutamyl-tRNA synthetase: gltX (LZC95_42135), gluQRS (LZC95_45400).
Step 2: L-Glutamyl-tRNA(Glu) => (S)-4-Amino-5-oxopentanoate. L-Glutamyl-tRNA(Glu) + NADPH + H+ <=> (S)-4-Amino-5-oxopentanoate + tRNA(Glu) + NADP+ (R04109, EC 1.2.1.70). Catalysed by glutamyl-tRNA reductase: hemA (LZC95_41010).
Step 3: (S)-4-Amino-5-oxopentanoate => 5-Aminolevulinate. Reaction R02272.
Step 4: 5-Aminolevulinate => Porphobilinogen. 2 5-Aminolevulinate <=> Porphobilinogen + 2 H2O (R00036, EC 4.2.1.24). Catalysed by porphobilinogen synthase: hemB (LZC95_35655).
Step 5: Porphobilinogen => Hydroxymethylbilane. 4 Porphobilinogen + H2O <=> Hydroxymethylbilane + 4 Ammonia (R00084, EC 2.5.1.61). Catalysed by hydroxymethylbilane synthase: hemC (LZC95_41005).
Step 6: Hydroxymethylbilane => Uroporphyrinogen III. Hydroxymethylbilane <=> Uroporphyrinogen III + H2O (R03165, EC 4.2.1.75). Catalysed by uroporphyrinogen-III synthase: LZC95_10935.
Step 7: Uroporphyrinogen III => Coproporphyrinogen III. Uroporphyrinogen III <=> Coproporphyrinogen III + 4 CO2 (R03197, EC 4.1.1.37). Catalysed by uroporphyrinogen decarboxylase: hemE (LZC95_12740).
Step 8: Coproporphyrinogen III => Protoporphyrinogen IX. Reaction R03220 or R06895.
Step 9: Protoporphyrinogen IX => Protoporphyrin. Protoporphyrinogen IX + 3 Oxygen <=> Protoporphyrin + 3 Hydrogen peroxide (R03222, EC 1.3.3.4). Catalysed by protoporphyrinogen/coproporphyrinogen III oxidase: hemG (LZC95_12750).
Step 10: Protoporphyrin => Heme. Protoporphyrin + Fe2+ <=> Heme + 2 H+ (R00310, EC 4.98.1.1). Catalysed by protoporphyrin/coproporphyrin ferrochelatase: hemH (LZC95_12745).

Reaction sequence 2 (genes listed for only part of it)
Step 1: Cob(II)yrinate a,c diamide => Adenosyl cobyrinate a,c diamide. 2 ATP + 2 Cob(II)yrinate a,c diamide + [Reduced NADPH---hemoprotein reductase] <=> 2 Triphosphate + 2 Adenosyl cobyrinate a,c diamide + [Oxidized NADPH---hemoprotein reductase] (R12184, EC 2.5.1.17). Catalysed by cob(I)alamin adenosyltransferase: cobO (LZC95_52240).
Step 2: Adenosyl cobyrinate a,c diamide => Adenosyl cobyrinate hexaamide. Reaction R05225.
Step 3: Adenosyl cobyrinate hexaamide => Adenosyl cobinamide. ATP + Adenosyl cobyrinate hexaamide + (R)-1-Aminopropan-2-ol <=> ADP + Orthophosphate + Adenosyl cobinamide (R07302, EC 6.3.1.10). Catalysed by adenosylcobinamide-phosphate synthase: cbiB (LZC95_52260).
Step 4: Adenosyl cobinamide => Adenosyl cobinamide phosphate. Adenosyl cobinamide + ATP <=> Adenosyl cobinamide phosphate + ADP (R05221, EC 2.7.1.156). Catalysed by adenosylcobinamide kinase / adenosylcobinamide-phosphate guanylyltransferase: cobU (LZC95_52255). Alternatively: Adenosyl cobinamide + GTP <=> Adenosyl cobinamide phosphate + GDP (R06558, EC 2.7.1.156). Catalysed by adenosylcobinamide kinase / adenosylcobinamide-phosphate guanylyltransferase: cobU.
Alternative to steps 3-4: Adenosyl cobyrinate hexaamide => Adenosyl cobinamide phosphate. Adenosyl cobyrinate hexaamide + D-1-Aminopropan-2-ol O-phosphate + ATP <=> Adenosyl cobinamide phosphate + ADP + Orthophosphate (R06529, EC 6.3.1.10). Catalysed by adenosylcobinamide-phosphate synthase: cbiB.
Step 5: Adenosyl cobinamide phosphate => Adenosine-GDP-cobinamide. Adenosyl cobinamide phosphate + GTP <=> Adenosine-GDP-cobinamide + Diphosphate (R05222, EC 2.7.7.62). Catalysed by adenosylcobinamide kinase / adenosylcobinamide-phosphate guanylyltransferase: cobU.
Step 6: New starting compound: Dimethylbenzimidazole => N1-(5-Phospho-alpha-D-ribosyl)-5,6-dimethylbenzimidazole. Nicotinate D-ribonucleotide + Dimethylbenzimidazole <=> Nicotinate + N1-(5-Phospho-alpha-D-ribosyl)-5,6-dimethylbenzimidazole + H+ (R04148, EC 2.4.2.21). Catalysed by nicotinate-nucleotide--dimethylbenzimidazole phosphoribosyltransferase: cobT (LZC95_52275).
Step 7: N1-(5-Phospho-alpha-D-ribosyl)-5,6-dimethylbenzimidazole => alpha-Ribazole. Reaction R04594.
Step 8: Adenosine-GDP-cobinamide + alpha-Ribazole => Cobamide coenzyme. Cobamide coenzyme + GMP <=> Adenosine-GDP-cobinamide + alpha-Ribazole (R05223, EC 2.7.8.26). Catalysed by adenosylcobinamide-GDP ribazoletransferase: LZC95_52165.

Reaction sequence 3 (genes listed for only part of it)
Step 1: L-Glutamyl-tRNA(Glu) => (S)-4-Amino-5-oxopentanoate. Reaction R04109 (hemA), as in step 2 of reaction sequence 1.
Step 2: (S)-4-Amino-5-oxopentanoate => 5-Aminolevulinate. Reaction R02272.
Step 3: 5-Aminolevulinate => Porphobilinogen. Reaction R00036 (hemB), as in step 4 of reaction sequence 1.
Step 4: Porphobilinogen => Hydroxymethylbilane. Reaction R00084 (hemC), as in step 5 of reaction sequence 1.
Step 5: Hydroxymethylbilane => Uroporphyrinogen III. Reaction R03165 (LZC95_10935), as in step 6 of reaction sequence 1.
Step 6: Uroporphyrinogen III => Coproporphyrinogen III. Reaction R03197 (hemE), as in step 7 of reaction sequence 1.
Step 7: Coproporphyrinogen III => Coproporphyrin III. Coproporphyrinogen III + 3 Oxygen <=> Coproporphyrin III + 3 Hydrogen peroxide (R04178, EC 1.3.3.15). Catalysed by protoporphyrinogen/coproporphyrinogen III oxidase: hemG.
Step 8: Coproporphyrin III => Fe-coproporphyrin III. Fe-coproporphyrin III + 2 H+ <=> Coproporphyrin III + Fe2+ (R11329, EC 4.99.1.9). Catalysed by protoporphyrin/coproporphyrin ferrochelatase: hemH.
Step 9: Fe-coproporphyrin III => Heme. Reaction R11522.

Further reactions
Uroporphyrinogen III => Precorrin 2. 2 S-Adenosyl-L-methionine + Uroporphyrinogen III <=> 2 S-Adenosyl-L-homocysteine + Precorrin 2 (R03194, EC 2.1.1.107). Catalysed by uroporphyrin-III C-methyltransferase: cobA (LZC95_10810).
Cobalt-sirohydrochlorin => Cobalt-factor III. Cobalt-sirohydrochlorin + S-Adenosyl-L-methionine <=> Cobalt-factor III + S-Adenosyl-L-homocysteine (R05808, EC 2.1.1.151). Catalysed by precorrin-2/cobalt-factor-2 C20-methyltransferase: cobI (LZC95_52215).
Cobalt-factor III => Cobalt-precorrin 4. S-Adenosyl-L-methionine + Cobalt-factor III + Reduced acceptor <=> S-Adenosyl-L-homocysteine + Cobalt-precorrin 4 + Acceptor (R11580, EC 2.1.1.272). Catalysed by precorrin-3B C17-methyltransferase / cobalt-factor III methyltransferase: cobJ (LZC95_52225).
Cobalt-precorrin 4 => Cobalt-precorrin 5A. Cobalt-precorrin 4 + S-Adenosyl-L-methionine <=> Cobalt-precorrin 5A + S-Adenosyl-L-homocysteine (R05810, EC 2.1.1.271). Catalysed by precorrin-4/cobalt-precorrin-4 C11-methyltransferase: cobM (LZC95_52235).
Cobalt-dihydro-precorrin 6 => Cobalt-precorrin 7. Cobalt-dihydro-precorrin 6 + S-Adenosyl-L-methionine <=> Cobalt-precorrin 7 + S-Adenosyl-L-homocysteine + CO2 (R07774, EC 2.1.1.196). Catalysed by precorrin-6B C5,15-methyltransferase / cobalt-precorrin-6B C5,C15-methyltransferase: cbiE (LZC95_52210).
Cobalt-precorrin 7 => Cobalt-precorrin 8. Cobalt-precorrin 7 + S-Adenosyl-L-methionine <=> Cobalt-precorrin 8 + S-Adenosyl-L-homocysteine (R07775, EC 2.1.1.289). Catalysed by precorrin-6B C5,15-methyltransferase / cobalt-precorrin-6B C5,C15-methyltransferase: cbiE.
Precorrin 2 => Precorrin 3A. S-Adenosyl-L-methionine + Precorrin 2 <=> S-Adenosyl-L-homocysteine + Precorrin 3A + H+ (R03948, EC 2.1.1.130). Catalysed by precorrin-2/cobalt-factor-2 C20-methyltransferase: cobI.
Precorrin 3B => Precorrin 4. S-Adenosyl-L-methionine + Precorrin 3B <=> S-Adenosyl-L-homocysteine + Precorrin 4 (R05180, EC 2.1.1.131). Catalysed by precorrin-3B C17-methyltransferase / cobalt-factor III methyltransferase: cobJ.
Precorrin 4 => Precorrin 5. S-Adenosyl-L-methionine + Precorrin 4 <=> S-Adenosyl-L-homocysteine + Precorrin 5 (R05181, EC 2.1.1.133). Catalysed by precorrin-4/cobalt-precorrin-4 C11-methyltransferase: cobM.
Precorrin 6Y => Precorrin 8X. 2 S-Adenosyl-L-methionine + Precorrin 6Y <=> 2 S-Adenosyl-L-homocysteine + Precorrin 8X + CO2 (R05149, EC 2.1.1.132). Catalysed by precorrin-6B C5,15-methyltransferase / cobalt-precorrin-6B C5,C15-methyltransferase: cbiE.
Glycine => 5-Aminolevulinate. Succinyl-CoA + Glycine <=> 5-Aminolevulinate + CoA + CO2 (R00830, EC 2.3.1.37). Catalysed by 5-aminolevulinate synthase: hemA (LZC95_19245).
Cob(I)yrinate a,c diamide => Adenosyl cobyrinate a,c diamide. Cob(I)yrinate a,c diamide + ATP <=> Adenosyl cobyrinate a,c diamide + Triphosphate (R05220, EC 2.5.1.17). Catalysed by cob(I)alamin adenosyltransferase: cobO.
Uroporphyrinogen I => Coproporphyrinogen I. Uroporphyrinogen I <=> Coproporphyrinogen I + 4 CO2 (R04972, EC 4.1.1.37). Catalysed by uroporphyrinogen decarboxylase: hemE.
Fe2+ => Fe3+. Oxygen + 4 Fe2+ + 4 H+ <=> 4 Fe3+ + 2 H2O (R00078, EC 1.16.3.1). Catalysed by bacterioferritin: bfr (LZC95_31790).
Heme => Heme O. Heme + H2O + trans,trans-Farnesyl diphosphate <=> Heme O + Diphosphate (R07411, EC 2.5.1.141). Catalysed by heme o synthase: cyoE (LZC95_08930).
Cob(I)alamin => Cobamide coenzyme. ATP + Cob(I)alamin <=> Triphosphate + Cobamide coenzyme (R01492, EC 2.5.1.17). Catalysed by cob(I)alamin adenosyltransferase: cobO.
Cobinamide => Adenosyl cobinamide. ATP + Cobinamide <=> Triphosphate + Adenosyl cobinamide (R07268, EC 2.5.1.17). Catalysed by cob(I)alamin adenosyltransferase: cobO.

Name of this pathway: Porphyrin metabolism - Pendulispora brunnea
KEGG pathway pbru00860
Class: Metabolism > Metabolism of cofactors and vitamins

Modules complete in this genome
Heme biosynthesis, plants and bacteria, glutamate => heme (M00121)
Cobalamin biosynthesis, cobyrinate a,c-diamide => cobalamin (M00122)
